Pentose phosphate pathway in Pomacea canaliculata

Class: Carbohydrate degradation. Proteins placed by automatic annotation (unreviewed entries).

Sub-pathway: D-ribose 5-phosphate from D-ribulose 5-phosphate (non-oxidative stage)
Step 1 of 1: ribose-5-phosphate isomerase (EC 5.3.1.6). Genes: C0Q70_02061 (A0A2T7Q180)
  aldehydo-D-ribose 5-phosphate = D-ribulose 5-phosphate [RHEA:14657]

Sub-pathway: D-glyceraldehyde 3-phosphate and beta-D-fructose 6-phosphate from D-ribose 5-phosphate and D-xylulose 5-phosphate (non-oxidative stage)
Step 2 of 3: transaldolase (EC 2.2.1.2). Genes: C0Q70_11347 (A0A2T7P5P1)
  D-sedoheptulose 7-phosphate + D-glyceraldehyde 3-phosphate = D-erythrose 4-phosphate + beta-D-fructose 6-phosphate [RHEA:17053]

Sub-pathway: D-ribulose 5-phosphate from D-glucose 6-phosphate (oxidative stage)
Step 1 of 3: glucose-6-phosphate dehydrogenase (NADP(+)) (EC 1.1.1.49); glucose-6-phosphate dehydrogenase [NAD(P)(+)] (EC 1.1.1.363). Genes: C0Q70_15092 (A0A2T7NTU5)
  D-glucose 6-phosphate + NADP(+) = 6-phospho-D-glucono-1,5-lactone + NADPH + H(+) [RHEA:15841]
Step 2 of 3: 6-phosphogluconolactonase (EC 3.1.1.31). Genes: C0Q70_17441 (A0A2T7NKE6)
  6-phospho-D-glucono-1,5-lactone + H2O = 6-phospho-D-gluconate + H(+) [RHEA:12556]
Step 3 of 3: phosphogluconate dehydrogenase (NADP(+)-dependent, decarboxylating) (EC 1.1.1.44). Genes: C0Q70_02477 (A0A2T7PQ08)
  6-phospho-D-gluconate + NADP(+) = D-ribulose 5-phosphate + CO2 + NADPH [RHEA:10116]

Not placed at a step:
Other members. Genes: C0Q70_04613 (A0A2T7PIW3)
